L-valine degradation in Thermohalobaculum xanthum

Class: Amino-acid degradation. Proteins placed by automatic annotation (unreviewed entries).

Member: 3-hydroxyisobutyrate dehydrogenase (EC 1.1.1.31). Genes: mmsB (H0I76_04365, A0A8J7M4Z1)
  3-hydroxy-2-methylpropanoate + NAD(+) = 2-methyl-3-oxopropanoate + NADH + H(+) [RHEA:17681]
